UMP biosynthesis via de novo pathway in Metabacillus mangrovi

Class: Pyrimidine metabolism. Proteins placed by automatic annotation (unreviewed entries).

Sub-pathway: (S)-dihydroorotate from bicarbonate
Step 1 of 3: carbamoyl-phosphate synthase (glutamine-hydrolyzing) (EC 6.3.5.5); glutaminase (EC 3.5.1.2). Genes: carA (GKZ89_04525, A0A7X2V414), carA (GKZ89_07540, A0A7X2V4M8)
  hydrogencarbonate + L-glutamine + 2 ATP + H2O = carbamoyl phosphate + L-glutamate + 2 ADP + phosphate + 2 H(+) [RHEA:18633]
  L-glutamine + H2O = L-glutamate + NH4(+) [RHEA:15889]
Step 1 of 3: carbamoyl-phosphate synthase (glutamine-hydrolyzing) (EC 6.3.5.5); carbamoyl-phosphate synthase (ammonia) (EC 6.3.4.16). Genes: carB (GKZ89_04530, A0A7X2V3S2)
  hydrogencarbonate + L-glutamine + 2 ATP + H2O = carbamoyl phosphate + L-glutamate + 2 ADP + phosphate + 2 H(+) [RHEA:18633]
  hydrogencarbonate + NH4(+) + 2 ATP = carbamoyl phosphate + 2 ADP + phosphate + 2 H(+) [RHEA:18029]
Step 2 of 3: aspartate carbamoyltransferase (EC 2.1.3.2). Genes: pyrB (GKZ89_04515, A0A7X2V3G5)
  carbamoyl phosphate + L-aspartate = N-carbamoyl-L-aspartate + phosphate + H(+) [RHEA:20013]
Step 3 of 3: dihydroorotase (EC 3.5.2.3). Genes: pyrC (GKZ89_04520, A0A7X2V450)
  (S)-dihydroorotate + H2O = N-carbamoyl-L-aspartate + H(+) [RHEA:24296]

Sub-pathway: orotate from (S)-dihydroorotate (NAD(+) route)
Step 1 of 1: dihydroorotate dehydrogenase (NAD(+)) (EC 1.3.1.14). Genes: pyrD (GKZ89_04540, A0A7X2S2W4)
  (S)-dihydroorotate + NAD(+) = orotate + NADH + H(+) [RHEA:13513]
  (S)-dihydroorotate + A = orotate + AH2 [RHEA:18073]

Sub-pathway: UMP from orotate
Step 1 of 2: orotate phosphoribosyltransferase (EC 2.4.2.10). Genes: pyrE (GKZ89_04550, A0A7X2S2W9)
  orotidine 5'-phosphate + diphosphate = orotate + 5-phospho-alpha-D-ribose 1-diphosphate [RHEA:10380]
Step 2 of 2: orotidine-5'-phosphate decarboxylase (EC 4.1.1.23). Genes: pyrF (GKZ89_04545, A0A7X2S2V0)
  orotidine 5'-phosphate + H(+) = UMP + CO2 [RHEA:11596]

Not placed at a step:
Other members. Genes: pyrK (GKZ89_04535, A0A7X2V426)
